Organism: secondary endosymbiont of Ctenarytaina eucalypti, genome GCF_000287335.1 (Gammaproteobacteria); 5 of 23 orthologous groups of one pathway present.

- AroK, Shikimate kinase (COG0703; EC 2.7.1.71): A359_RS03265 (WP_014888434.1, 173 aa)
- TrpF, Phosphoribosylanthranilate isomerase (COG0135; EC 5.3.1.24): A359_RS03220 (WP_014888424.1, 452 aa)
- TrpC, Indole-3-glycerol phosphate synthase (COG0134; EC 4.1.1.48): A359_RS03220 (WP_014888424.1, 452 aa)
- TrpA, Tryptophan synthase alpha chain (COG0159; EC 4.2.1.20): A359_RS03230 (WP_014888426.1, 268 aa)
- TrpB, Tryptophan synthase beta chain (COG0133; EC 4.2.1.20): A359_RS03225 (WP_014888425.1, 396 aa)
Not found in this genome: AroGA (COG2876), AroG1 (COG0722), AroG2 (COG3200), AroB (COG0337), AroD (COG0710), AroQ (COG0757), AroE (COG0169), AroK2 (COG1685), AroA (COG0128), AroC (COG0082), PheA (COG1605), AroH (COG4401), PheA2 (COG0077), TyrA (COG0287), TrpE (COG0147), PabA (COG0512), TrpD (COG0547), TrpB2 (COG1350)

Pathway or system: Aromatic amino acid biosynthesis.
